One subsystem of 2663847.3 (emmamglass/ProbioticsAndWomensHealth), a genome-scale metabolic model of Arsenicicoccus cauae: 4 reactions and 4 genes.
The model file names no subsystems; reactions are grouped by the subsystem or pathway that their identifiers have in BiGG, VMH, KEGG or MetaCyc, so a group may be only a fragment of its pathway.
Identifiers like cry:B7495_11970 are KEGG genes, often of other species, which seem to stand in for this genome's matching genes.

1. scyllo-inositol:NADP+ oxidoreductase, EC 1.1.1.-, 1.1.1.371
   scyllo-Inositol + NADP <=> 2-Inosose + NADPH + H+  (cytosol)
   Genes: cry:B7495_11970

2. 2,4,6/3,5-Pentahydroxycyclohexanone hydro-lyase, EC 4.2.1.44
   2-Inosose => DKDI + H2O  (cytosol)
   Genes: ars:ADJ73_05545 or sgv:B1H19_03885

3. 1D-myo-Inositol 1-phosphate phosphohydrolase, EC 3.1.3.25
   Inositol 1-phosphate + H2O => Phosphate + L-Inositol  (cytosol)
   Genes: ars:ADJ73_15580

4. 1D-myo-Inositol 4-phosphate phosphohydrolase, EC 3.1.3.25
   Inositol 4-phosphate + H2O => Phosphate + L-Inositol  (cytosol)
   Genes: ars:ADJ73_15580

Subsystem: Inositol phosphate metabolism